Pantothenate/CoA biosynthesis in Micromonospora aurantiaca ATCC 27029

Genome GCF_000145235.1 (Actinomycetota); 9 of 13 orthologous groups present.

- PanB, Ketopantoate hydroxymethyltransferase (COG0413; EC 2.1.2.11): MICAU_RS23090 (WP_013287765.1, 281 aa)
  (6R)-5,10-methylene-5,6,7,8-tetrahydrofolate + 3-methyl-2-oxobutanoate + H2O = 2-dehydropantoate + (6S)-5,6,7,8-tetrahydrofolate
- PanE, Ketopantoate reductase (COG1893; EC 1.1.1.169): MICAU_RS04220 (WP_041798799.1, 327 aa)
  (R)-pantoate + NADP(+) = 2-dehydropantoate + NADPH + H(+)
- PanD, Aspartate 1-decarboxylase (COG0853; EC 4.1.1.11): MICAU_RS29215 (WP_013288959.1, 143 aa)
  L-aspartate + H(+) = beta-alanine + CO2
- GadA, Aspartate 1-decarboxylase (COG0076; EC 4.1.1.11): MICAU_RS12960 (WP_013285762.1, 518 aa), MICAU_RS15250 (WP_013286222.1, 463 aa), MICAU_RS27815 (WP_013288680.1, 492 aa), MICAU_RS30600 (WP_013289227.1, 401 aa)
  L-aspartate + H(+) = beta-alanine + CO2
- PanC, Pantothenate synthetase (pantoate--beta-alanine ligase, AMP-forming) (COG0414; EC 6.3.2.1): MICAU_RS29220 (WP_013288960.1, 280 aa)
  (R)-pantoate + beta-alanine + ATP = (R)-pantothenate + AMP + diphosphate + H(+)
- CoaA, Pantothenate kinase (COG1072; EC 2.7.1.33): MICAU_RS26495 (WP_013288432.1, 215 aa)
  (R)-pantothenate + ATP = (R)-4'-phosphopantothenate + ADP + H(+)
- CoaBC, Phosphopantothenoylcysteine synthetase (COG0452; EC 4.1.1.36;EC 6.3.2.5): MICAU_RS11680 (WP_013285518.1, 402 aa), MICAU_RS23215 (WP_013287789.1, 193 aa)
  N-[(R)-4-phosphopantothenoyl]-L-cysteine + H(+) = (R)-4'-phosphopantetheine + CO2; (R)-4'-phosphopantothenate + L-cysteine + CTP = N-[(R)-4-phosphopantothenoyl]-L-cysteine + CMP + diphosphate + H(+)
- CoaD, Phosphopantetheine adenylyltransferase (COG0669; EC 2.7.7.3): MICAU_RS06800 (WP_013284556.1, 158 aa)
  (R)-4'-phosphopantetheine + ATP + H(+) = 3'-dephospho-CoA + diphosphate
- CoaE, Dephospho-CoA kinase (COG0237; EC 2.7.1.24): MICAU_RS21775 (WP_013287502.1, 392 aa)
  3'-dephospho-CoA + ATP = ADP + CoA + H(+)
Not found in this genome: aPPS (COG1701), PanK (COG5146), PoK (COG1829), CAB4 (COG1019)
